Regulon: Pbr020642.1 targets
Species: Pyrus bretschneideri
Database: PlantRegMap
Method: promoter motif matches that lie in conserved elements or pass the FunTFBS conservation filter

Targets with a functional binding site (FunTFBS) (2):
Pbr016214.1, Pbr003172.1

Targets with a motif in a conserved element (19):
Pbr000288.1, Pbr026527.1, Pbr024214.1, Pbr042894.1, Pbr027481.1, Pbr013901.1, Pbr029239.1, Pbr021636.1, Pbr031574.1, Pbr032724.1, Pbr020224.1, Pbr013142.1, Pbr041901.1, Pbr031942.1, Pbr000287.1, Pbr017979.1, Pbr000371.1, Pbr042737.1, Pbr019735.1
